# D-Amino acid metabolism - Rickettsia asiatica
KEGG pathway ras00470
Organism: Rickettsia asiatica (Prokaryotes > Bacteria > Alphaproteobacteria > Rickettsia)
Derived from the reference map by orthology, which does not show that the pathway is active here.
Class: Metabolism > Metabolism of other amino acids

## Reactions
* L-Alanine <=> D-Alanine (R00401, EC 5.1.1.1). Catalysed by alanine racemase: alr (RAS_01190).
* D-Alanine => D-Alanyl-D-alanine. ATP + 2 D-Alanine <=> ADP + Orthophosphate + D-Alanyl-D-alanine (R01150, EC 6.3.2.4). Catalysed by D-alanine-D-alanine ligase: ddl (RAS_04000).
* D-Glutamate => UDP-N-acetylmuramoyl-L-alanyl-D-glutamate. ATP + UDP-N-acetylmuramoyl-L-alanine + D-Glutamate <=> ADP + Orthophosphate + UDP-N-acetylmuramoyl-L-alanyl-D-glutamate (R02783, EC 6.3.2.9). Catalysed by UDP-N-acetylmuramoylalanine--D-glutamate ligase: murD (RAS_06960).
* LL-2,6-Diaminoheptanedioate <=> meso-2,6-Diaminoheptanedioate (R02735, EC 5.1.1.7). Catalysed by diaminopimelate epimerase: dapF (RAS_06790).
